A KEGG organism pathway
Organism: Microbispora hainanensis (Prokaryotes > Bacteria > Actinomycetota > Microbispora)
Projected from a reference pathway through KEGG orthologs, so not all of it need apply to this organism.

Genes:
* OHB01_03980: tRNA-Met [K14230]
* OHB01_04010: tRNA-Met [K14230]
* OHB01_14520: tRNA-Met [K14230]
* OHB01_22770: tRNA-Ile [K14230]
* dnaK (OHB01_13235): molecular chaperone DnaK [K04043]
* dnaK (OHB01_26385): molecular chaperone DnaK [K04043]
* groL (OHB01_06560): chaperonin GroEL [K04077; EC 5.6.1.7]
* groL (OHB01_16290): chaperonin GroEL [K04077; EC 5.6.1.7]

Name of this pathway: Integrated stress response (ISR) signaling pathway - Microbispora hainanensis
KEGG pathway mhai04156
Class: Cellular Processes > Cell growth and death
